# D-Amino acid metabolism - Corynebacterium testudinoris
KEGG pathway cted00470
Organism: Corynebacterium testudinoris (Prokaryotes > Bacteria > Actinomycetota > Corynebacterium)
Projected from a reference pathway through KEGG orthologs, so not all of it need apply to this organism.
Class: Metabolism > Metabolism of other amino acids

[Reactions]
L-Alanine <=> D-Alanine (R00401, EC 5.1.1.1). Catalysed by alanine racemase: alr (CTEST_02400).
D-Alanine => D-Alanyl-D-alanine. ATP + 2 D-Alanine <=> ADP + Orthophosphate + D-Alanyl-D-alanine (R01150, EC 6.3.2.4). Catalysed by D-alanine-D-alanine ligase: ddl (CTEST_05870).
D-Glutamine => D-Glutamate. D-Glutamine + H2O <=> D-Glutamate + Ammonia (R01579, EC 3.5.1.2). Catalysed by glutaminase: glsA (CTEST_10590); phosphoribosylformylglycinamidine synthase subunit PurQ / glutaminase: purQ (CTEST_11260).
D-Glutamate => UDP-N-acetylmuramoyl-L-alanyl-D-glutamate. ATP + UDP-N-acetylmuramoyl-L-alanine + D-Glutamate <=> ADP + Orthophosphate + UDP-N-acetylmuramoyl-L-alanyl-D-glutamate (R02783, EC 6.3.2.9). Catalysed by UDP-N-acetylmuramoylalanine--D-glutamate ligase: murD (CTEST_08935).
L-Glutamate <=> D-Glutamate (R00260, EC 5.1.1.3). Catalysed by glutamate racemase: murI (CTEST_10740).
LL-2,6-Diaminoheptanedioate <=> meso-2,6-Diaminoheptanedioate (R02735, EC 5.1.1.7). Catalysed by diaminopimelate epimerase: dapF (CTEST_07810).
meso-2,6-Diaminoheptanedioate => L-Lysine. meso-2,6-Diaminoheptanedioate <=> L-Lysine + CO2 (R00451, EC 4.1.1.20). Catalysed by diaminopimelate decarboxylase: lysA (CTEST_05195).

[Compounds on the reference map, across all species]
Pyruvate; L-Glutamate; 2-Oxoglutarate; Oxaloacetate; Glycine; L-Alanine; L-Lysine; L-Aspartate; L-Arginine; L-Glutamine; L-Serine; L-Methionine; L-Ornithine; L-Phenylalanine; Acetaldehyde; L-Cysteine; D-Alanine; Putrescine; L-Histidine; L-Proline; Phenylpyruvate; L-Threonine; D-Glutamate; D-Aspartate; 5-Aminopentanoate; 2,5-Dioxopentanoate; D-Ornithine; N-Acetyl-L-glutamate; LL-2,6-Diaminoheptanedioate; meso-2,6-Diaminoheptanedioate; UDP-N-acetylmuramoyl-L-alanyl-D-glutamate; D-Lysine; D-Serine; D-Proline; D-Arginine; D-Cysteine; D-Glutamine; D-Threonine; D-Methionine; D-Alanyl-D-alanine; 5-Amino-2-oxopentanoic acid; Hydroxyproline; 4-Methylthio-2-oxobutanoic acid; Bacitracin; Cadaverine; D-Lombricine; 5-Oxo-D-proline; D-Phenylalanine; N-Phospho-D-lombricine; 6-Amino-2-oxohexanoate; 2-Amino-4-oxopentanoic acid; cis-4-Hydroxy-D-proline; 1-Pyrroline-2-carboxylate; 5-Guanidino-2-oxopentanoate; 5-D-Glutamyl-D-glutamyl-peptide; (2R,4S)-2,4-Diaminopentanoate; O-D-Alanyl-poly(ribitol phosphate); 1-Pyrroline-4-hydroxy-2-carboxylate; D-Alanyl-alanyl-poly(glycerolphosphate); (2R,5S)-2,5-Diaminohexanoate; N-Acetyl-D-phenylalanine; 2-Amino-5-oxohexanoate; Linatine; 2-Oxo-4-hydroxy-5-aminovalerate; Pyrrole-2-carboxylate; D-Histidine; Staphylopine; (2S)-2-Amino-4-{[(1R)-1-carboxy-2-(1H-imidazol-4-yl)ethyl]amino}butanoate; N-Acetyl-D-glutamate

[Related pathways]
Glycolysis / Gluconeogenesis; Citrate cycle (TCA cycle); Alanine, aspartate and glutamate metabolism; Glycine, serine and threonine metabolism; Cysteine and methionine metabolism; Lysine biosynthesis; Lysine degradation; Arginine and proline metabolism; Histidine metabolism; Phenylalanine metabolism; Peptidoglycan biosynthesis; Pyruvate metabolism
